MapMan bin: Chromatin organisation > chromatin structure > DNA bending > architectural protein (HMG-B)
Species: Selaginella moellendorffii
Database: MapMan bin assignment (PLAZA 5.0)
Identifier: 12.1.3.1
Parent bin: Chromatin organisation > chromatin structure > DNA bending

Genes assigned to this bin (6):
SMO172G0061, SMO201G0112, SMO367G0512, SMO367G0741, SMO367G1063, SMO367G1234
